Organism: Melanomma pulvis-pyrius CBS 109.77. Proteins placed by automatic annotation (unreviewed entries).

Member: 2-methoxy-6-polyprenyl-1,4-benzoquinol methylase (EC 2.1.1.201). Genes: COQ5 (K505DRAFT_414318, A0A6A6XPH8)
  a 2-methoxy-6-(all-trans-polyprenyl)benzene-1,4-diol + S-adenosyl-L-methionine = a 5-methoxy-2-methyl-3-(all-trans-polyprenyl)benzene-1,4-diol + S-adenosyl-L-homocysteine + H(+) [RHEA:28286]
Member: 3-demethylubiquinol 3-O-methyltransferase (EC 2.1.1.64); polyprenyldihydroxybenzoate methyltransferase (EC 2.1.1.114). Genes: COQ3 (K505DRAFT_320680, A0A6A6XV97)
  a 3-demethylubiquinol + S-adenosyl-L-methionine = a ubiquinol + S-adenosyl-L-homocysteine + H(+) [RHEA:44380]
  a 3-demethylubiquinone + S-adenosyl-L-methionine = a ubiquinone + S-adenosyl-L-homocysteine [RHEA:81215]
  a 3,4-dihydroxy-5-(all-trans-polyprenyl)benzoate + S-adenosyl-L-methionine = a 4-hydroxy-3-methoxy-5-(all-trans-polyprenyl)benzoate + S-adenosyl-L-homocysteine + H(+) [RHEA:44452]
Member: 4-hydroxybenzoate polyprenyltransferase (EC 2.5.1.39). Genes: K505DRAFT_324618 (A0A6A6XE30)
  an all-trans-polyprenyl diphosphate + 4-hydroxybenzoate = a 4-hydroxy-3-(all-trans-polyprenyl)benzoate + diphosphate [RHEA:44504]
Member: 3-demethoxyubiquinol 3-hydroxylase (EC 1.14.99.60). Genes: COQ7 (K505DRAFT_322946, A0A6A6XK89)
  a 5-methoxy-2-methyl-3-(all-trans-polyprenyl)benzene-1,4-diol + AH2 + O2 = a 3-demethylubiquinol + A + H2O [RHEA:50908]
Member: 4-hydroxy-3-methoxy-5-polyprenylbenzoate decarboxylase (EC 4.1.1.130). Genes: COQ4 (K505DRAFT_405577, A0A6A6XND0)
  a 4-hydroxy-3-methoxy-5-(all-trans-polyprenyl)benzoate + H(+) = a 2-methoxy-6-(all-trans-polyprenyl)phenol + CO2 [RHEA:81179]
Member: 2-methoxy-6-polyprenylphenol 4-hydroxylase (EC 1.14.15.46); 4-hydroxy-3-polyprenylbenzoate 5-hydroxylase (EC 1.14.15.45). Genes: COQ6 (K505DRAFT_269214, A0A6A6XNC9)
  a 2-methoxy-6-(all-trans-polyprenyl)phenol + 2 reduced [2Fe-2S]-[ferredoxin] + O2 + 2 H(+) = a 2-methoxy-6-(all-trans-polyprenyl)benzene-1,4-diol + 2 oxidized [2Fe-2S]-[ferredoxin] + H2O [RHEA:81183]
  a 4-hydroxy-3-(all-trans-polyprenyl)benzoate + 2 reduced [2Fe-2S]-[ferredoxin] + O2 + 2 H(+) = a 3,4-dihydroxy-5-(all-trans-polyprenyl)benzoate + 2 oxidized [2Fe-2S]-[ferredoxin] + H2O [RHEA:81195]
Other members. Genes: K505DRAFT_323220 (A0A6A6XLX7)

Pathway: ubiquinone biosynthesis (cofactor biosynthesis) in Melanomma pulvis-pyrius CBS 109.77.
